TCA cycle, glyoxylate bypass in Cloacibacterium normanense NRS-1

Genome GCF_003860565.1 (Bacteroidota); 2 of 2 orthologous groups present.

- AceA, Isocitrate lyase (COG2224; EC 4.1.3.1): EB819_RS09030 (WP_124878741.1, 426 aa)
- AceB, Malate synthase (COG2225; EC 2.3.3.9): EB819_RS09035 (WP_069798546.1, 523 aa)
